Organism: Frischella perrara. Proteins placed by automatic annotation (unreviewed entries).

Member: UDP-glucose 4-epimerase (EC 5.1.3.2). Genes: FPB0191_00728 (A0A0A7S136)
  UDP-alpha-D-glucose = UDP-alpha-D-galactose [RHEA:22168]

Pathway: galactose metabolism (carbohydrate metabolism) in Frischella perrara.
